One subsystem of EMBL GEMs Clostridium puniceum DSM 2619, a genome-scale metabolic model of Clostridium puniceum DSM 2619: 4 reactions and 1 gene.
The model file names no subsystems; reactions are grouped by the subsystem or pathway that their identifiers have in BiGG, VMH, KEGG or MetaCyc, so a group may be only a fragment of its pathway.

1. Benzoylsuccinyl-CoA thiolase
   CoA + 4 H+ + O-Succinylbenzoyl-CoA ⇌ Succinyl-CoA + Benzoyl-CoA  (cytosol)

2. Benzaldehyde dehydrogenase, EC 1.2.1.29
   H2O + NAD+ + Benzaldehyde → 2 H+ + NADH + Benzoate  (cytosol)
   Genes: WP_077847461.1

3. Benzoate CoA ligase, EC 6.2.1.25
   ATP + CoA + 4 H+ + Benzoate → AMP + Diphosphate + Benzoyl-CoA  (cytosol)

4. VNDH 2, EC 1.2.1.64
   H2O + NAD+ + 4-Hydroxybenzaldehyde → 4-Hydroxybenzoate + 2 H+ + NADH  (cytosol)
   Genes: WP_077847461.1

Subsystem: Aromatic Compound degradation